EMBL GEMs Marinococcus halotolerans DSM 16375: Purine metabolism
Organism: Marinococcus halotolerans DSM 16375
4 reactions and 3 genes.
The model file names no subsystems; reactions are grouped by the subsystem or pathway that their identifiers have in BiGG, VMH, KEGG or MetaCyc, so a group may be only a fragment of its pathway.

1. Allantoin transport in via proton symport (ALLTNt2r)
   Allantoin [extracellular space] + H+ [extracellular space] ⇌ Allantoin [cytosol] + H+ [cytosol]
   Genes: WP_022792467.1

2. Deoxyadenosine kinase (DADNK), EC 2.7.1.76
   ATP + Deoxyadenosine → ADP + DAMP + H+  (cytosol)
   Genes: WP_022794233.1

3. Deoxyguanosine kinase (DGNSK), EC 2.7.1.113, 2.7.1.145, 2.7.1.74
   ATP + Deoxyguanosine → ADP + DGMP + H+  (cytosol)

4. Nucleoside diphosphate kinase  ATPIDP (NDPK9), EC 2.7.4.6
   ATP + IDP → ADP + ITP  (cytosol)
   Genes: WP_022792270.1

Genes: WP_022792467.1, WP_022794233.1, WP_022792270.1